L-cysteine biosynthesis in Brucella microti CCM 4915

Class: Amino-acid biosynthesis. Proteins placed by automatic annotation (unreviewed entries).

Sub-pathway: L-cysteine from L-serine
Step 1 of 2: serine O-acetyltransferase (EC 2.3.1.30). Genes: cysE (BMI_I1273, C7LCK9)
  L-serine + acetyl-CoA = O-acetyl-L-serine + CoA [RHEA:24560]
